IMP biosynthesis via de novo pathway in Henriciella barbarensis

Class: Purine metabolism. Proteins placed by automatic annotation (unreviewed entries).

Sub-pathway: IMP from 5-formamido-1-(5-phospho-D-ribosyl)imidazole-4-carboxamide
Step 1 of 1: IMP cyclohydrolase (EC 3.5.4.10); phosphoribosylaminoimidazolecarboxamide formyltransferase (EC 2.1.2.3). Genes: purH (D1224_08300, A0A399R449)
  IMP + H2O = 5-formamido-1-(5-phospho-D-ribosyl)imidazole-4-carboxamide [RHEA:18445]
  (6R)-10-formyltetrahydrofolate + 5-amino-1-(5-phospho-beta-D-ribosyl)imidazole-4-carboxamide = 5-formamido-1-(5-phospho-D-ribosyl)imidazole-4-carboxamide + (6S)-5,6,7,8-tetrahydrofolate [RHEA:22192]

Sub-pathway: N(1)-(5-phospho-D-ribosyl)glycinamide from 5-phospho-alpha-D-ribose 1-diphosphate
Step 1 of 2: amidophosphoribosyltransferase (EC 2.4.2.14). Genes: purF (D1224_11990, A0A399QY77)
  5-phospho-beta-D-ribosylamine + L-glutamate + diphosphate = 5-phospho-alpha-D-ribose 1-diphosphate + L-glutamine + H2O [RHEA:14905]
Step 2 of 2: phosphoribosylamine--glycine ligase (EC 6.3.4.13). Genes: purD (D1224_11170, A0A399QXS6)
  5-phospho-beta-D-ribosylamine + glycine + ATP = N(1)-(5-phospho-beta-D-ribosyl)glycinamide + ADP + phosphate + H(+) [RHEA:17453]

Sub-pathway: N(2)-formyl-N(1)-(5-phospho-D-ribosyl)glycinamide from N(1)-(5-phospho-D-ribosyl)glycinamide (10-formyl THF route)
Step 1 of 1: phosphoribosylglycinamide formyltransferase 1 (EC 2.1.2.2). Genes: purN (D1224_11685, A0A399QTW7)
  N(1)-(5-phospho-beta-D-ribosyl)glycinamide + (6R)-10-formyltetrahydrofolate = N(2)-formyl-N(1)-(5-phospho-beta-D-ribosyl)glycinamide + (6S)-5,6,7,8-tetrahydrofolate + H(+) [RHEA:15053]

Sub-pathway: 5-amino-1-(5-phospho-D-ribosyl)imidazole from N(2)-formyl-N(1)-(5-phospho-D-ribosyl)glycinamide
Step 1 of 2: phosphoribosylformylglycinamidine synthase (EC 6.3.5.3). Genes: purL (D1224_13790, A0A399QSC6), purS (D1224_04870, A0A399QXE1)
  N(2)-formyl-N(1)-(5-phospho-beta-D-ribosyl)glycinamide + L-glutamine + ATP + H2O = 2-formamido-N(1)-(5-O-phospho-beta-D-ribosyl)acetamidine + L-glutamate + ADP + phosphate + H(+) [RHEA:17129]
Step 1 of 2: phosphoribosylformylglycinamidine synthase (EC 6.3.5.3); glutaminase (EC 3.5.1.2). Genes: purQ (D1224_13745, A0A399QRF4)
  N(2)-formyl-N(1)-(5-phospho-beta-D-ribosyl)glycinamide + L-glutamine + ATP + H2O = 2-formamido-N(1)-(5-O-phospho-beta-D-ribosyl)acetamidine + L-glutamate + ADP + phosphate + H(+) [RHEA:17129]
  L-glutamine + H2O = L-glutamate + NH4(+) [RHEA:15889]
Step 2 of 2: phosphoribosylformylglycinamidine cyclo-ligase (EC 6.3.3.1). Genes: purM (D1224_11680, A0A399QTQ7)
  2-formamido-N(1)-(5-O-phospho-beta-D-ribosyl)acetamidine + ATP = 5-amino-1-(5-phospho-beta-D-ribosyl)imidazole + ADP + phosphate + H(+) [RHEA:23032]

Sub-pathway: 5-amino-1-(5-phospho-D-ribosyl)imidazole-4-carboxylate from 5-amino-1-(5-phospho-D-ribosyl)imidazole (N5-CAIR route)
Step 1 of 2: 5-(carboxyamino)imidazole ribonucleotide synthase (EC 6.3.4.18). Genes: purK (D1224_08880, A0A399QZM2)
  5-amino-1-(5-phospho-beta-D-ribosyl)imidazole + hydrogencarbonate + ATP = 5-carboxyamino-1-(5-phospho-D-ribosyl)imidazole + ADP + phosphate + 2 H(+) [RHEA:19317]
Step 2 of 2: 5-(carboxyamino)imidazole ribonucleotide mutase (EC 5.4.99.18). Genes: purE (D1224_08885, A0A399R4Z0)
  5-carboxyamino-1-(5-phospho-D-ribosyl)imidazole + H(+) = 5-amino-1-(5-phospho-D-ribosyl)imidazole-4-carboxylate [RHEA:13193]

Sub-pathway: 5-amino-1-(5-phospho-D-ribosyl)imidazole-4-carboxamide from 5-amino-1-(5-phospho-D-ribosyl)imidazole-4-carboxylate
Step 1 of 2: phosphoribosylaminoimidazolesuccinocarboxamide synthase (EC 6.3.2.6). Genes: purC (D1224_04880, A0A399R1F5)
  5-amino-1-(5-phospho-D-ribosyl)imidazole-4-carboxylate + L-aspartate + ATP = (2S)-2-[5-amino-1-(5-phospho-beta-D-ribosyl)imidazole-4-carboxamido]succinate + ADP + phosphate + 2 H(+) [RHEA:22628]
Step 2 of 2: adenylosuccinate lyase (EC 4.3.2.2). Genes: D1224_03950 (A0A399R0L2)
  (2S)-2-[5-amino-1-(5-phospho-beta-D-ribosyl)imidazole-4-carboxamido]succinate = 5-amino-1-(5-phospho-beta-D-ribosyl)imidazole-4-carboxamide + fumarate [RHEA:23920]
  N(6)-(1,2-dicarboxyethyl)-AMP = fumarate + AMP [RHEA:16853]
